Gut microbiome atlas model msp_1691, a genome-scale metabolic model of unclassified Phascolarctobacterium (metagenomic species pangenome msp_1691): subsystems with one or two reactions
The model file names no subsystems; reactions are grouped by the subsystem or pathway that their identifiers have in BiGG, VMH, KEGG or MetaCyc, so a group may be only a fragment of its pathway.

(aminomethyl)phosphonate degradation
- H2O + PPi -> 2 Phosphate + 2 H+ in the cytosol. Pyrophosphate phosphohydrolase (EC 3.6.1.1), no gene assigned.

pyruvate fermentation to acetate and lactate I
- NAD + CoA + Pyruvate -> NADH + CO2 + Acetyl-CoA in the cytosol. pyruvate:NAD+ 2-oxidoreductase (CoA-acetylating) (EC 1.2.4.1, 1.8.1.4, 2.3.1.12, 1.2.1.51), no gene assigned.

superoxide radicals degradation
- 2 O2- -> O2 + H2O2 in the cytosol. Superoxide:superoxide oxidoreductase (EC 1.15.1.1), no gene assigned.

Galactose metabolism
- UDP-glucose <-> UDP-galactose in the cytosol. UDPglucose 4-epimerase (EC 5.1.3.2), no gene assigned.

Synthesis and degradation of ketone bodies
- HMG-CoA <-> Acetyl-CoA + Acetoacetate in the cytosol. (S)-3-Hydroxy-3-methylglutaryl-CoA acetoacetate-lyase (EC 4.1.3.4), no gene assigned.
- Succinyl-CoA + Acetoacetate <-> Succinate + Acetoacetyl-CoA in the cytosol. Succinyl-CoA:3-oxo-acid CoA-transferase (EC 2.8.3.5), no gene assigned.

superpathway of chorismate metabolism
- H2O + GTP -> Formate + H+ + 7,8-Dihydroneopterin 3'-triphosphate in the cytosol. GTP 7,8-8,9-dihydrolase (EC 3.5.4.16), no gene assigned.

beta-Alanine metabolism
- L-Aspartate + H+ -> CO2 + beta-Alanine in the cytosol. L-Aspartate 1-carboxy-lyase (EC 4.1.1.11, 4.1.1.15), no gene assigned.
- H2O + NAD + 3-Aminopropanal -> NADH + 2 H+ + beta-Alanine in the cytosol. beta-Aminopropion aldehyde:NAD+ oxidoreductase (EC 1.2.1.3), no gene assigned.

Sulfur metabolism
- H2O + 3-phosphoadenylylsulfate -> Phosphate + H+ + APS in the cytosol. 3'-Phospho-5'-adenylyl sulfate 3'(2')-phosphohydrolase (EC 3.1.3.7), no gene assigned.
- H2O + O2 + Sulfite -> H2O2 + Sulfate + H+ in the cytosol. Sulfite:oxygen oxidoreductase (EC 1.8.3.1), no gene assigned.

Valine, leucine and isoleucine degradation
- L-methylmalonyl-CoA <-> Succinyl-CoA in the cytosol. (R)-2-Methyl-3-oxopropanoyl-CoA CoA-carbonylmutase (EC 5.4.99.2), no gene assigned.
- H2O + NAD + 3-Oxo-2-methylpropanoate -> NADH + 2 H+ + Methylmalonate in the cytosol. (S)-Methylmalonate semialdehyde:NAD+ oxidoreductase (EC 1.2.1.3), no gene assigned.

Fructose and mannose metabolism
- NAD + Sorbitol <-> NADH + H+ + D-Fructose in the cytosol. D-Glucitol:NAD+ 2-oxidoreductase (EC 1.1.1.14, 1.1.1.15), no gene assigned.
- L-Fuculose1-phosphate <-> Glycerone-phosphate + L-Lactaldehyde in the cytosol. L-Fuculose-1-phosphate lactaldehyde-lyase (EC 4.1.2.17), no gene assigned.

Carbon fixation in photosynthetic organisms
- D-fructose-6-phosphate + Glyceraldehyde3-phosphate <-> D-Xylulose5-phosphate + D-Erythrose4-phosphate in the cytosol. D-Fructose 6-phosphate:D-glyceraldehyde-3-phosphate glycolaldehyde (EC 2.2.1.1), no gene assigned.
- Sedoheptulose 1,7-bisphosphate <-> Glycerone-phosphate + D-Erythrose4-phosphate in the cytosol. Sedoheptulose 1,7-bisphosphate D-glyceraldehyde-3-phosphate-lyase (EC 4.1.2.13), no gene assigned.

Fatty acid elongation
- CoA + 3-Oxohexanoyl-CoA -> Acetyl-CoA + Butyryl-CoA in the cytosol. Acetyl-CoA:acetyl-CoA C-acetyltransferase (EC 2.3.1.9, 2.3.1.16), no gene assigned.

Aminobenzoate degradation
- H+ + 4-Hydroxybenzoate -> CO2 + Phenol in the cytosol. 4-Hydroxybenzoate carboxy-lyase (EC 4.1.1.61), no gene assigned.
- 2 H2O + Cyanobenzene <-> NH3 + Benzoate in the cytosol. Nitrile aminohydrolase (EC 3.5.5.1), no gene assigned.

superpathway of (Kdo)2-lipid A biosynthesis
- D-Arabinose5-phosphate <-> D-Ribulose5-phosphate in the cytosol. D-Arabinose-5-phosphate ketol-isomerase (EC 5.3.1.13), no gene assigned.

succinoglycan biosynthesis
- UDP-galactose + Undecaprenylphosphate <-> UMP + alpha-D-Galactosyl-diphosphoundecaprenol in the cytosol. UDP galactose:undecaprenyl-phosphate galactose phosphotransferase (EC 2.7.8.6), no gene assigned.

L-lysine biosynthesis I
- Pyruvate + L-Aspartate4-semialdehyde -> 2 H2O + H+ + Dihydrodipicolinate in the cytosol. L-Aspartate-4-semialdehyde hydro-lyase (adding pyruvate and (EC 4.2.1.52), no gene assigned.

Streptomycin biosynthesis
- Glucose-1-phosphate + TTP <-> PPi + dTDPglucose in the cytosol. dTTP:alpha-D-glucose-1-phosphate thymidylyltransferase (EC 2.7.7.24, 2.7.7.33), no gene assigned.
- dTDPglucose -> H2O + dTDP-4-oxo-6-deoxy-D-glucose in the cytosol. dTDPglucose 4,6-hydro-lyase (EC 4.2.1.46), no gene assigned.

Phenylpropanoid biosynthesis
- H+ + 4-Coumarate -> CO2 + 4-Vinylphenol in the cytosol. phenylacrylic acid decarboxylase (EC 4.1.1.-), no gene assigned.
- H+ + Caffeate -> CO2 + 3,4-Dihydroxystyrene in the cytosol. rxn02415 (EC 4.1.1.-), no gene assigned.

Ascorbate and aldarate metabolism
- 2 H2O + NAD + Glucurone -> NADH + 3 H+ + D-Glucarate in the cytosol. D-Glucuronolactone:NAD+ oxidoreductase (EC 1.2.1.3), no gene assigned.

Benzoate degradation
- H+ + Glutaconyl-1-CoA -> CO2 + Crotonyl-CoA in the cytosol. Glutaconyl-1-CoA carboxy-lyase (EC 4.1.1.70), no gene assigned.
- H+ + 4-Carboxymuconolactone <-> CO2 + 3-oxoadipate-enol-lactone in the cytosol. 4-Carboxymuconolactone carboxy-lyase (EC 4.1.1.44), no gene assigned.

methylglyoxal degradation VI
- NADH + H+ + D-Lactaldehyde -> NAD + (R)-1,2-Propanediol in the cytosol. (R)-Propane-1,2-diol:NAD+ oxidoreductase (EC 1.1.1.77), no gene assigned.

arachidonate metabolites biosynthesis
- H2O + Leukotriene C4 <-> L-Glutamate + LTD4 in the cytosol. (5-Glutamyl)-peptide:amino-acid 5-glutamyltransferase (EC 2.3.2.2), no gene assigned.

4-hydroxyphenylacetate degradation
- H+ + 5-Carboxy-2-oxohept-3-enedioate -> CO2 + 2-Oxohept-3-enedioate in the cytosol. 5-Oxopent-3-ene-1,2,5-tricarboxylate carboxy-lyase (EC 4.1.1.68), no gene assigned.

enterobacterial common antigen biosynthesis
- 2-Oxoglutarate + dTDP-4-amino-4,6-dideoxy-D-galactose -> L-Glutamate + dTDP-4-oxo-6-deoxy-D-glucose in the cytosol. dTDP-4-amino-4,6-dideoxy-D-galactose:2-oxoglutarate aminotransferase (EC 2.6.1.59, 2.6.1.33), no gene assigned.

poly(ribitol phosphate) wall teichoic acid biosynthesis I (B. subtilis)
- UDP-N-acetyl-D-mannosamine + Undecaprenyl diphospho N-acetyl-glucosamine <-> UDP + N-Acetyl-beta-D-mannosaminyl-1,4-N-acetyl-D- glucosaminyldiphosphoundecaprenol in the cytosol. UDP-N-acetyl-D-mannosamine:N-acetyl-beta-D- (EC 2.4.1.187), no gene assigned.

Limonene and pinene degradation
- H2O + NAD + Perillaldehyde -> NADH + 2 H+ + Perillic acid in the cytosol. Aldehyde:NAD+ oxidoreductase (EC 1.2.1.3), no gene assigned.

Biosynthesis of ansamycins
- ribose-5-phosphate + Aminofructose 6-phosphate -> Sedoheptulose7-phosphate + Iminoerythrose 4-phosphate in the cytosol. sedoheptulose-7-phosphate:D-glyceraldehyde-3-phosphate (EC 2.2.1.1), no gene assigned.

Naphthalene degradation
- NADH + H+ + 1-Naphthaldehyde -> NAD + 1-Naphthalenemethanol in the cytosol. alcohol:NAD+ oxidoreductase (EC 1.1.1.1), no gene assigned.
- NADH + H+ + 2-Naphthaldehyde -> NAD + (2-Naphthyl)methanol in the cytosol. alcohol:NAD+ oxidoreductase (EC 1.1.1.1), no gene assigned.

oxalate degradation II
- Oxalate + Formyl-CoA <-> Formate + Oxalyl-CoA in the cytosol. formyl-CoA:oxalate CoA-transferase (EC 2.8.3.16), no gene assigned.

N-Glycan biosynthesis
- GDP-mannose + Dolichyl phosphate <-> GDP + Dolichyl phosphate D-mannose in the cytosol. GDPmannose:dolichyl-phosphate O-beta-D-mannosyltransferase (EC 2.4.1.83), no gene assigned.

D-Arginine and D-ornithine metabolism
- D-Ornithine + 2-Oxo acid <-> H+ + 2-Oxo-5-aminovalerate + D-Amino acid in the cytosol. D-Ornithine:2-oxoglutarate aminotransferase (EC 2.6.1.21), no gene assigned.
- D-Arginine + 2-Oxo acid <-> H+ + 2-Oxo-5-guanidinopentanoate + D-Amino acid in the cytosol. D-Arginine:2-oxoglutarate aminotransferase (EC 2.6.1.21), no gene assigned.

Methane metabolism
- Coenzyme F420 + H2 -> Reduced coenzyme F420 in the cytosol. Hydrogen:(acceptor) oxidoreductase (EC 1.12.98.1), no gene assigned.

Penicillin and cephalosporin biosynthesis
- H2O + Penam -> H+ + Penicilloic acid in the cytosol. Penicillin hydrolase (EC 3.5.2.6), no gene assigned.

UREA CYCLE
- 2 ATP + NH3 + H2CO3 -> 2 ADP + Phosphate + H+ + Carbamoylphosphate in the cytosol. rxn07456 (EC 6.3.5.5), no gene assigned.

vancomycin resistance I
- H2O + Ala-Ala <-> 2 D-Alanine in the cytosol. D-Ala-D-Ala dipeptidase (EC 3.4.13.22, 3.4.17.14), no gene assigned.

Biosynthesis of unsaturated fatty acids
- NADPH + H+ + 3-Oxostearoyl-CoA -> NADP + 3-Hydroxystearoyl-CoA in the cytosol. rxn07573 (EC 1.1.1.-), no gene assigned.

Styrene degradation
- NH3 + PACT -> 2 H2O + H+ + Benzyl cyanide in the cytosol. phenylacetonitrile aminohydrolase (EC 3.5.5.1), no gene assigned.

superpathway of cytosolic glycolysis (plants), pyruvate dehydrogenase and TCA cycle
- NAD + CoA + 2-Oxoglutarate -> NADH + CO2 + Succinyl-CoA in the cytosol. 2-Oxogluterate dehydrogenase (EC 1.2.4.2, 1.8.1.4, 2.3.1.61), no gene assigned.

Arachidonic acid metabolism
- Leukotriene C4 + Amino acid <-> LTD4 + 5-L-Glutamyl amino acid in the cytosol. (5-Glutamyl)-peptide:amino-acid 5-glutamyltransferase (EC 2.3.2.2), no gene assigned.

Drug metabolism - other enzymes
- H2O + 2 H+ + 2-Fluoro-3-ureidopropionic acid -> CO2 + NH3 + alpha-Fluoro-beta-alanine in the cytosol. alpha-fluoro-beta-ureidopropionic acid amidohydrolase (EC 3.5.1.6), no gene assigned.
- H2O + NAD + 6-Thioinosine 5'-monophosphate <-> NADH + H+ + 6-Thioxanthine 5'-monophosphate in the cytosol. 6-thioinosine 5'-monophosphate:NAD+ oxidoreductase (EC 1.1.1.205), no gene assigned.

Drug metabolism - cytochrome P450
- H2O + Monoethylglycinexylidide <-> H+ + 2,6-DMA + N-Ethylglycine in the cytosol. Monoethylglycinexylidide amidohydrolase (EC 3.1.1.1), no gene assigned.

ketogluconate metabolism
- NADP + L-Sorbosonate <-> NADPH + H+ + 2,5-diketo-D-gluconate in the cytosol. 2-dehydro-L-idonate:NADP+ 5-oxidoreductase (EC 1.1.1.274), no gene assigned.

ATP biosynthesis
- ADP [cytosol] + Phosphate [cytosol] + 4 H+ [extracellularC] -> H2O [cytosol] + ATP [cytosol] + 3 H+ [cytosol]. ATP synthase (four protons for one ATP) (periplasm) (EC 3.6.3.14, 7.1.2.2), no gene assigned.

L-leucine degradation I
- ADP + Phosphate + Isovaleryl-CoA -> ATP + CoA + Isovaleric acid in the cytosol. 4-Methyl-2-oxopentanoate:NAD+ oxidoreductase (EC 1.2.1.25), no gene assigned.